Tetrahydrofolylpolyglutamate biosynthesis in Didymella exigua CBS 183.55

Class: Cofactor biosynthesis. Proteins placed by automatic annotation (unreviewed entries).

Member: tetrahydrofolate synthase (EC 6.3.2.17). Genes: M421DRAFT_51149 (A0A6A5S0Q2)
  (6S)-5,6,7,8-tetrahydrofolyl-(gamma-L-Glu)(n) + L-glutamate + ATP = (6S)-5,6,7,8-tetrahydrofolyl-(gamma-L-Glu)(n+1) + ADP + phosphate + H(+) [RHEA:10580]
Other members. Genes: M421DRAFT_420457 (A0A6A5RMR1)
